Pathway: Vitamin B6 metabolism - Bombus vancouverensis nearcticus
KEGG pathway bvan00750
Organism: Bombus vancouverensis nearcticus (Eukaryotes > Animals > Insects > Hymenoptera)
Projected from a reference pathway through KEGG orthologs, so not all of it need apply to this organism.
Class: Metabolism > Metabolism of cofactors and vitamins

Reactions
  2-Oxo-3-hydroxy-4-phosphobutanoate <=> O-Phospho-4-hydroxy-L-threonine. O-Phospho-4-hydroxy-L-threonine + 2-Oxoglutarate <=> 2-Oxo-3-hydroxy-4-phosphobutanoate + L-Glutamate (R05085, EC 2.6.1.52). Catalysed by phosphoserine aminotransferase: 117164687.
  Pyridoxine phosphate => Pyridoxal phosphate. Pyridoxine phosphate + Oxygen <=> Hydrogen peroxide + Pyridoxal phosphate (R00278, EC 1.4.3.5). Catalysed by pyridoxamine 5'-phosphate oxidase: 117154756, 117158738.
  Pyridoxal => Pyridoxal phosphate. ATP + Pyridoxal <=> ADP + Pyridoxal phosphate (R00174, EC 2.7.1.35). Catalysed by pyridoxine kinase: Pdxk (117158535).
  Pyridoxal phosphate => Pyridoxal. Pyridoxal phosphate + H2O <=> Pyridoxal + Orthophosphate (R00173, EC 3.1.3.74). Catalysed by pyridoxal phosphate phosphatase PHOSPHO2: 117163956.
  Pyridoxine <=> Pyridoxal. Pyridoxine + Oxygen <=> Pyridoxal + Hydrogen peroxide (R01711, EC 1.4.3.5). Catalysed by pyridoxamine 5'-phosphate oxidase: 117154756, 117158738.
  Pyridoxine => Pyridoxine phosphate. ATP + Pyridoxine <=> ADP + Pyridoxine phosphate (R01909, EC 2.7.1.35). Catalysed by pyridoxine kinase: Pdxk.
  Pyridoxine phosphate => Pyridoxine. Pyridoxine + Orthophosphate <=> Pyridoxine phosphate + H2O (R01911, EC 3.1.3.74). Catalysed by pyridoxal phosphate phosphatase PHOSPHO2: 117163956.
  Pyridoxamine phosphate => Pyridoxal phosphate. Pyridoxamine phosphate + H2O + Oxygen <=> Pyridoxal phosphate + Ammonia + Hydrogen peroxide (R00277, EC 1.4.3.5). Catalysed by pyridoxamine 5'-phosphate oxidase: 117154756, 117158738.
  Pyridoxamine <=> Pyridoxal. Pyridoxamine + H2O + Oxygen <=> Pyridoxal + Ammonia + Hydrogen peroxide (R01710, EC 1.4.3.5). Catalysed by pyridoxamine 5'-phosphate oxidase: 117154756, 117158738.
  Pyridoxamine => Pyridoxamine phosphate. ATP + Pyridoxamine <=> ADP + Pyridoxamine phosphate (R02493, EC 2.7.1.35). Catalysed by pyridoxine kinase: Pdxk.
  Pyridoxamine phosphate => Pyridoxamine. Pyridoxamine + Orthophosphate <=> Pyridoxamine phosphate + H2O (R02494, EC 3.1.3.74). Catalysed by pyridoxal phosphate phosphatase PHOSPHO2: 117163956.
